Tetrahydrofolylpolyglutamate biosynthesis in Ophiostoma piceae UAMH 11346

Class: Cofactor biosynthesis. Proteins placed by automatic annotation (unreviewed entries).

Member: tetrahydrofolate synthase (EC 6.3.2.17). Genes: F503_00310 (S3CM50), F503_07354 (S3CSF3)
  (6S)-5,6,7,8-tetrahydrofolyl-(gamma-L-Glu)(n) + L-glutamate + ATP = (6S)-5,6,7,8-tetrahydrofolyl-(gamma-L-Glu)(n+1) + ADP + phosphate + H(+) [RHEA:10580]
Other members. Genes: F503_08181 (S3CXR8)
